Alanine and aspartate metabolism in Rothia aeria F0474
Subsystem of AGORA2 Rothia aeria F0474, a genome-scale metabolic model of Rothia aeria F0474, version 2.01. It holds 7 reactions and 7 genes.

1. Alanine Racemase, EC 5.1.1.1
   L-alanine <-> D-alanine  (cytosol)
   Genes: 1125724.3.1729.peg

2. D-alanine--D-alanine ligase (EC 6.3.2.4)
   2 D-alanine + ATP -> ADP + D-Alanyl-D-alanine + proton + hydrogenphosphate  (cytosol)

3. Argininosuccinate Lyase, EC 4.3.2.1
   N(omega)-(L-Arginino)succinate <-> L-arginine + Fumarate  (cytosol)
   Genes: 1125724.3.93_25.peg

4. N-Acetyl-L-Aspartate Amidohydrolase, EC 3.5.1.15
   N-acetyl-L-aspartate(2-) + Water -> Acetate + L-aspartate  (cytosol)
   Genes: g.24422.CDS.1002

5. L-aspartase, EC 4.3.1.1
   L-aspartate -> Fumarate + Ammonium  (cytosol)
   Genes: 1125724.3.peg.1606

6. Aspartate Transaminase, EC 2.6.1.1
   2-Oxoglutarate + L-aspartate <-> L-glutamate + Oxaloacetate  (cytosol)
   Genes: 1125724.3.1775.peg or 1125724.3.759.peg

7. L-Asparagine Amidohydrolase / Cyanoamino Acid Metabolism / Nitrogen Metabolism Ec:3.5.1.1 Ec:3.5.1.38
   L-asparagine + Water -> L-aspartate + Ammonium  (cytosol)
   Genes: 1125724.3.1515_15.peg

Genes: 1125724.3.1729.peg, 1125724.3.93_25.peg, 1125724.3.peg.1606, 1125724.3.1775.peg, 1125724.3.759.peg, g.24422.CDS.1002, 1125724.3.1515_15.peg